Organism: Solanum lycopersicum
Source: MapMan bin assignment (MapMan store resource 539)

Genes assigned to this bin (1):
- LOC101263947 (separase)

MapMan bin: Cell division > cell cycle organisation > sister chromatid separation > cohesin dissociation > separase (ESP1)
Identifier: 13.2.5.4.3
Parent bin: Cell division > cell cycle organisation > sister chromatid separation > cohesin dissociation
